Organism: Erigeron canadensis
Source: MapMan bin assignment (PLAZA 5.0)

Genes assigned to this bin (5):
ECA233G4400, ECA232G4528, ECA246G1978, ECA247G1792, ECA246G3465

MapMan bin: External stimuli response > gravity > sensing and signalling > signalling protein factor (LAZY)
Identifier: 26.3.1.2
Parent bin: External stimuli response > gravity > sensing and signalling
